RNA biosynthesis > DNA-dependent RNA polymerase complexes > RNA polymerase IV complex > subunit NRPD11
Manihot esculenta, MapMan bin assignment (MapMan store resource 540)

Identifier: 15.1.4.8
Parent bin: RNA biosynthesis > DNA-dependent RNA polymerase complexes > RNA polymerase IV complex

Genes assigned to this bin (2):
- LOC110619262 (DNA-directed RNA polymerases II, IV and V subunit 11)
- LOC110624069 (DNA-directed RNA polymerases II, IV and V subunit 11)
